A KEGG organism pathway
Organism: Xanthomonas indica (Prokaryotes > Bacteria > other Gammaproteobacteria > Xanthomonas)
The steps and any description are KEGG's general ones. This genome's genes are matched to them by orthology.
Only part of this genome's gene assignments is listed here.

Genes:
- rpoA (Q7W82_07525): DNA-directed RNA polymerase subunit alpha [K03040; EC 2.7.7.6]
- rpoB (Q7W82_07370): DNA-directed RNA polymerase subunit beta [K03043; EC 2.7.7.6]
- rpoC (Q7W82_07375): DNA-directed RNA polymerase subunit beta' [K03046; EC 2.7.7.6]
- rpoZ (Q7W82_18605): DNA-directed RNA polymerase subunit omega [K03060; EC 2.7.7.6]

Name of this pathway: RNA polymerase - Xanthomonas indica
KEGG pathway xin03020
Class: Genetic Information Processing > Transcription
